Pantothenate/CoA biosynthesis in Maridesulfovibrio salexigens DSM 2638

Genome GCF_000023445.1 (Thermodesulfobacteriota); 7 of 13 orthologous groups present.

- PanB, Ketopantoate hydroxymethyltransferase (COG0413; EC 2.1.2.11): DESAL_RS00625 (WP_012765715.1, 282 aa)
  (6R)-5,10-methylene-5,6,7,8-tetrahydrofolate + 3-methyl-2-oxobutanoate + H2O = 2-dehydropantoate + (6S)-5,6,7,8-tetrahydrofolate
- PanD, Aspartate 1-decarboxylase (COG0853; EC 4.1.1.11): DESAL_RS11310 (WP_015852118.1, 116 aa)
  L-aspartate + H(+) = beta-alanine + CO2
- GadA, Aspartate 1-decarboxylase (COG0076; EC 4.1.1.11): DESAL_RS18095 (WP_015853413.1, 465 aa)
  L-aspartate + H(+) = beta-alanine + CO2
- PanC, Pantothenate synthetase (pantoate--beta-alanine ligase, AMP-forming) (COG0414; EC 6.3.2.1): DESAL_RS06435 (WP_015851160.1, 282 aa)
  (R)-pantoate + beta-alanine + ATP = (R)-pantothenate + AMP + diphosphate + H(+)
- CoaBC, Phosphopantothenoylcysteine synthetase (COG0452; EC 4.1.1.36;EC 6.3.2.5): DESAL_RS19495 (WP_015853691.1, 403 aa)
  N-[(R)-4-phosphopantothenoyl]-L-cysteine + H(+) = (R)-4'-phosphopantetheine + CO2; (R)-4'-phosphopantothenate + L-cysteine + CTP = N-[(R)-4-phosphopantothenoyl]-L-cysteine + CMP + diphosphate + H(+)
- CoaD, Phosphopantetheine adenylyltransferase (COG0669; EC 2.7.7.3): DESAL_RS12130 (WP_015852283.1, 166 aa)
  (R)-4'-phosphopantetheine + ATP + H(+) = 3'-dephospho-CoA + diphosphate
- CoaE, Dephospho-CoA kinase (COG0237; EC 2.7.1.24): DESAL_RS07900 (WP_015851456.1, 549 aa)
  3'-dephospho-CoA + ATP = ADP + CoA + H(+)
Not found in this genome: PanE (COG1893), aPPS (COG1701), CoaA (COG1072), PanK (COG5146), PoK (COG1829), CAB4 (COG1019)
